Fatty acid beta-oxidation in Frankia torreyi

Class: Lipid metabolism. Proteins placed by automatic annotation (unreviewed entries).

Member: 3-hydroxyacyl-CoA dehydrogenase (EC 1.1.1.35). Genes: FF36_00732 (A0A0D8BL93)
  a (3S)-3-hydroxyacyl-CoA + NAD(+) = a 3-oxoacyl-CoA + NADH + H(+) [RHEA:22432]
Other members. Genes: FF36_02171 (A0A0D8BHC4)
